Ectoine biosynthesis in Halobacillus karajensis

Class: Amine and polyamine biosynthesis. Proteins placed by automatic annotation (unreviewed entries).

Sub-pathway: L-ectoine from L-aspartate 4-semialdehyde
Step 1 of 3: diaminobutyrate--2-oxoglutarate transaminase (EC 2.6.1.76). Genes: dat_2 (BN983_03438, A0A024P8G2), ectB (BN983_03574, A0A024P8L9)
  L-2,4-diaminobutanoate + 2-oxoglutarate = L-aspartate 4-semialdehyde + L-glutamate [RHEA:11160]
Step 2 of 3: diaminobutyrate acetyltransferase (EC 2.3.1.178). Genes: ectA (BN983_03575, A0A024P991)
  L-2,4-diaminobutanoate + acetyl-CoA = (2S)-4-acetamido-2-aminobutanoate + CoA + H(+) [RHEA:16901]
Step 3 of 3: ectoine synthase (EC 4.2.1.108). Genes: ectC (BN983_03573, A0A024P846)
  (2S)-4-acetamido-2-aminobutanoate = L-ectoine + H2O [RHEA:17281]
